Ascorbate biosynthesis

Organism: Zoysia japonica
Source: Plant Reactome R-ZJA-1119410; GO: L-ascorbic acid biosynthetic process (GO:0019853)

Inferred computationally, by protein orthology, from the curated rice pathway; names of forms and residue numbers follow that pathway's proteins.

Parent pathway: Cofactor biosyntheses

Steps in order:

1. Conversion of G6P to F6P
Outputs: Fru(6)P
Takes place in: cytosol
Catalyst: glucose 6-phosphate isomerases, glucose-6-phosphate isomerase activity (EC 5.3.1.9)
Where:
  Fru(6)P = beta-D-fructofuranose 6-phosphate(2-)
  glucose 6-phosphate isomerases = any of Homologues of glucose-6-phosphate isomerase A
  Homologues of glucose-6-phosphate isomerase A = any of Zjn_sc00014.1.g06090.1.sm.mkhc, Zjn_sc00013.1.g05880.1.sm.mkhc
Next: step 2
Leads on, in another pathway, to: mannose-6-phosphate->fructose-6-phosphate (in Mannose degradation)

2. Conversion of F6P to M6P
Equation: Fru(6)P → Man6P
Takes place in: cytosol
Catalyst: Homologues of mannose-6-phosphate isomerase, mannose-6-phosphate isomerase activity (EC 5.3.1.8)
Where:
  Man6P = D-mannopyranose 6-phosphate(2-)
  Homologues of mannose-6-phosphate isomerase = any of Zjn_sc00043.1.g00130.1.am.mkhc, Zjn_sc00096.1.g01890.1.am.mkhc
Next: step 3

3. Conversion of M6P to M1P
Equation: Man6P → alpha-D-mannose 1-phosphate
Takes place in: cytosol
Catalyst: Zjn_sc00016.1.g02890.1.sm.mkhc, phosphomannomutase activity (EC 5.4.2.8)
Next: step 4

4. Conversion of M1P to GDP-mannose
Equation: alpha-D-mannose 1-phosphate + GTP → GDP-Man + PPi
Takes place in: cytosol
Catalyst: Homologues of mannose-1-phosphate guanyltransferase, mannose-1-phosphate guanylyltransferase (GTP) activity (EC 2.7.7.13)
Where:
  GDP-Man = GDP-alpha-D-mannose(2-)
  Homologues of mannose-1-phosphate guanyltransferase = any of Zjn_sc00002.1.g06750.1.sm.mkhc, Zjn_sc00003.1.g05360.1.sm.mkhc, Zjn_sc00040.1.g05120.1.am.mkhc
Next: step 5

5. Conversion of GDP-mannose to GDP-galactose
Equation: GDP-Man → GDP-L-galactose
Takes place in: cytosol
Catalyst: Homologues of GDP-D-mannose-3,5-epimerase, GDP-mannose 3,5-epimerase activity (EC 5.1.3.18)
Where:
  Homologues of GDP-D-mannose-3,5-epimerase = any of Zjn_sc00080.1.g00360.1.sm.mkhc, Zjn_sc00033.1.g02230.1.am.mkhc

6. Conversion of G1P to L-Gal
Equation: alpha-L-galactose-1-phosphate [cytosol] + H2O → L-galactose [cytosol] + Pi [cytosol]
Catalyst: Homologues of IMP-1 [cytosol], L-galactose-1-phosphate phosphatase activity
Where:
  alpha-L-galactose-1-phosphate = beta-L-galactose 1-phosphate
  L-galactose = alpha-L-galactose
  Homologues of IMP-1 = any of Zjn_sc00045.1.g03280.1.am.mkhc, Zjn_sc00019.1.g00610.1.sm.mkhc
Next: step 7

7. Conversion of L-Gal to L-galactono-1,4-lactone
Equation: NAD+ + L-galactose → NADH + H+ + L-galactono-1,4-lactone
Takes place in: cytosol
Catalyst: Homologues of L-galactose dehydrogenase, L-galactose dehydrogenase activity (EC 1.1.1.316)
Where:
  Homologues of L-galactose dehydrogenase = any of Zjn_sc00007.1.g00830.1.sm.mkhc, Zjn_sc00055.1.g00930.1.sm.mkhc, Zjn_sc00066.1.g00820.1.sm.mkhc
Next: step 8

8. Formation of ascorbate from L-galactono-1,4-lactone
Equation: 2 ferricytochrome c [mitochondrial inner membrane] + L-galactono-1,4-lactone [cytosol] → 2 ferrocytochrome c [mitochondrial inner membrane] + 3 H+ [mitochondrial intermembrane space] + AscH- [cytosol]
Catalyst: Zjn_sc00028.1.g02880.1.am.mkhc [mitochondrial inner membrane], galactonolactone dehydrogenase activity (EC 1.3.2.3)
Where:
  AscH- = L-ascorbate

Genes (16): Zjn_sc00002.1.g06750.1.sm.mkhc, Zjn_sc00003.1.g05360.1.sm.mkhc, Zjn_sc00007.1.g00830.1.sm.mkhc, Zjn_sc00013.1.g05880.1.sm.mkhc, Zjn_sc00014.1.g06090.1.sm.mkhc, Zjn_sc00016.1.g02890.1.sm.mkhc, Zjn_sc00019.1.g00610.1.sm.mkhc, Zjn_sc00028.1.g02880.1.am.mkhc, Zjn_sc00033.1.g02230.1.am.mkhc, Zjn_sc00040.1.g05120.1.am.mkhc, Zjn_sc00043.1.g00130.1.am.mkhc, Zjn_sc00045.1.g03280.1.am.mkhc, Zjn_sc00055.1.g00930.1.sm.mkhc, Zjn_sc00066.1.g00820.1.sm.mkhc, Zjn_sc00080.1.g00360.1.sm.mkhc, Zjn_sc00096.1.g01890.1.am.mkhc